Organism: Corynebacterium anserum. Proteins placed by automatic annotation (unreviewed entries).

Member: aconitate hydratase (EC 4.2.1.3); 2-methylisocitrate dehydratase (EC 4.2.1.99). Genes: acnA (GP473_04390, A0A7G7YND7)
  citrate = D-threo-isocitrate [RHEA:10336]
  (2S,3R)-3-hydroxybutane-1,2,3-tricarboxylate = 2-methyl-cis-aconitate + H2O [RHEA:17941]
Member: 2-methylisocitrate dehydratase (EC 4.2.1.99). Genes: leuC (GP473_05655, A0A7G7YNZ2)
  (2S,3R)-3-hydroxybutane-1,2,3-tricarboxylate = 2-methyl-cis-aconitate + H2O [RHEA:17941]

Pathway: propanoate degradation (organic acid metabolism) in Corynebacterium anserum.
